Protein lipoylation via endogenous pathway in Paraburkholderia humisilvae

Class: Protein modification. Proteins placed by automatic annotation (unreviewed entries).

Sub-pathway: protein N(6)-(lipoyl)lysine from octanoyl-[acyl-carrier-protein]
Step 1 of 2: lipoyl(octanoyl) transferase (EC 2.3.1.181). Genes: lipB (LMG29542_05765, A0A6J5ES47)
  octanoyl-[ACP] + L-lysyl-[protein] = N(6)-octanoyl-L-lysyl-[protein] + holo-[ACP] + H(+) [RHEA:17665]
Step 2 of 2: lipoyl synthase (EC 2.8.1.8). Genes: lipA_1 (LMG29542_04160, A0A6J5E9H0), lipA_2 (LMG29542_05766, A0A6J5ENC8)
  [[Fe-S] cluster scaffold protein carrying a second [4Fe-4S](2+) cluster] + N(6)-octanoyl-L-lysyl-[protein] + 2 oxidized [2Fe-2S]-[ferredoxin] + 2 S-adenosyl-L-methionine + 4 H(+) = [[Fe-S] cluster scaffold protein] + N(6)-[(R)-dihydrolipoyl]-L-lysyl-[protein] + 4 Fe(3+) + 2 hydrogen sulfide + 2 5'-deoxyadenosine + 2 L-methionine + 2 reduced [2Fe-2S]-[ferredoxin] [RHEA:16585]
